Organism: Campylobacter avium LMG 24591. Proteins placed by automatic annotation (unreviewed entries).

Sub-pathway: L-glutamate from L-proline
Step 2 of 2: L-glutamate gamma-semialdehyde dehydrogenase (EC 1.2.1.88). Genes: putA (CAV_0096, A0A222MVU0)
  L-glutamate 5-semialdehyde + NAD(+) + H2O = L-glutamate + NADH + 2 H(+) [RHEA:30235]

Pathway: L-proline degradation into L-glutamate (amino-acid degradation) in Campylobacter avium LMG 24591.
